Glycine biosynthesis in Ruminococcus bovis

Class: Amino-acid biosynthesis. Proteins placed by automatic annotation (unreviewed entries).

Sub-pathway: glycine from L-serine
Step 1 of 1: glycine hydroxymethyltransferase (EC 2.1.2.1). Genes: glyA (E5Z56_07235, A0A4P8XVL7)
  (6R)-5,10-methylene-5,6,7,8-tetrahydrofolate + glycine + H2O = (6S)-5,6,7,8-tetrahydrofolate + L-serine [RHEA:15481]
